# Thiamine metabolism - Rouxiella chamberiensis
KEGG pathway rcb00730
Organism: Rouxiella chamberiensis (Prokaryotes > Bacteria > Enterobacteria > Rouxiella)
Projected from a reference pathway through KEGG orthologs, so not all of it need apply to this organism.
Class: Metabolism > Metabolism of cofactors and vitamins

## Thiamine salvage pathway, HMP/HET => TMP (module M00899, complete in this genome)
1) 5-(2-Hydroxyethyl)-4-methylthiazole => 4-Methyl-5-(2-phosphooxyethyl)thiazole. ATP + 5-(2-Hydroxyethyl)-4-methylthiazole <=> ADP + 4-Methyl-5-(2-phosphooxyethyl)thiazole (R04448, EC 2.7.1.50). Catalysed by hydroxyethylthiazole kinase: thiM (O1V66_00785).
2) New starting compound: 4-Amino-5-hydroxymethyl-2-methylpyrimidine => 4-Amino-2-methyl-5-(phosphooxymethyl)pyrimidine. ATP + 4-Amino-5-hydroxymethyl-2-methylpyrimidine <=> ADP + 4-Amino-2-methyl-5-(phosphooxymethyl)pyrimidine (R03471, EC 2.7.1.49). Catalysed by hydroxymethylpyrimidine/phosphomethylpyrimidine kinase: thiD (O1V66_00790).
3) 4-Amino-2-methyl-5-(phosphooxymethyl)pyrimidine => 4-Amino-5-hydroxymethyl-2-methylpyrimidine diphosphate. ATP + 4-Amino-2-methyl-5-(phosphooxymethyl)pyrimidine <=> ADP + 4-Amino-5-hydroxymethyl-2-methylpyrimidine diphosphate (R04509, EC 2.7.4.7). Catalysed by hydroxymethylpyrimidine/phosphomethylpyrimidine kinase: thiD.
4) 4-Amino-5-hydroxymethyl-2-methylpyrimidine diphosphate + 4-Methyl-5-(2-phosphooxyethyl)thiazole => Thiamin monophosphate. 4-Amino-5-hydroxymethyl-2-methylpyrimidine diphosphate + 4-Methyl-5-(2-phosphooxyethyl)thiazole <=> Diphosphate + Thiamin monophosphate (R03223, EC 2.5.1.3). Catalysed by thiamine-phosphate pyrophosphorylase: thiE (O1V66_15835).

## Thiamine biosynthesis, prokaryotes, AIR (+ DXP/tyrosine) => TMP/TPP (module M00127, partly present)
1) Sulfur-carrier protein => Adenylyl-[sulfur-carrier protein]. Reaction R07459. No gene is listed for this step.
2) Adenylyl-[sulfur-carrier protein] => Thiocarboxy-[sulfur-carrier protein]. [Enzyme]-S-sulfanylcysteine + Adenylyl-[sulfur-carrier protein] + Reduced acceptor <=> AMP + Thiocarboxy-[sulfur-carrier protein] + [Enzyme]-cysteine + Acceptor (R07461, EC 2.8.1.4). Catalysed by tRNA uracil 4-sulfurtransferase: thiI (O1V66_13040).
3) New starting compound: L-Tyrosine => Iminoglycine. Reaction R10246. No gene is listed for this step.
4) 1-Deoxy-D-xylulose 5-phosphate + Iminoglycine + Thiocarboxy-[sulfur-carrier protein] => 2-[(2R,5Z)-2-Carboxy-4-methylthiazol-5(2H)-ylidene]ethyl phosphate. 1-Deoxy-D-xylulose 5-phosphate + Iminoglycine + Thiocarboxy-[sulfur-carrier protein] <=> 2-[(2R,5Z)-2-Carboxy-4-methylthiazol-5(2H)-ylidene]ethyl phosphate + Sulfur-carrier protein + 2 H2O (R10247, EC 2.8.1.10). Catalysed by thiazole synthase: O1V66_15850.
5) 2-[(2R,5Z)-2-Carboxy-4-methylthiazol-5(2H)-ylidene]ethyl phosphate => 2-(2-Carboxy-4-methylthiazol-5-yl)ethyl phosphate. Reaction R09977. No gene is listed for this step.
6) New starting compound: Aminoimidazole ribotide => 4-Amino-2-methyl-5-(phosphooxymethyl)pyrimidine. Aminoimidazole ribotide + S-Adenosyl-L-methionine <=> 4-Amino-2-methyl-5-(phosphooxymethyl)pyrimidine + 5'-Deoxyadenosine + L-Methionine + Formate + CO (R03472, EC 4.1.99.17). Catalysed by phosphomethylpyrimidine synthase: thiC (O1V66_15830).
7) 4-Amino-2-methyl-5-(phosphooxymethyl)pyrimidine => 4-Amino-5-hydroxymethyl-2-methylpyrimidine diphosphate. Reaction R04509 (thiD), as in step 3 of module M00899.
8) 4-Amino-5-hydroxymethyl-2-methylpyrimidine diphosphate + 2-(2-Carboxy-4-methylthiazol-5-yl)ethyl phosphate => Thiamin monophosphate. 4-Amino-5-hydroxymethyl-2-methylpyrimidine diphosphate + 2-(2-Carboxy-4-methylthiazol-5-yl)ethyl phosphate <=> Thiamin monophosphate + Diphosphate + CO2 (R10712, EC 2.5.1.3). Catalysed by thiamine-phosphate pyrophosphorylase: thiE.
9) Thiamin monophosphate => Thiamin diphosphate. Reaction R00617. No gene is listed for this step.

## Further reactions
- Thiamin monophosphate => Thiamine. Thiamin monophosphate + H2O <=> Thiamine + Orthophosphate (R02135, EC 3.1.3.100). Catalysed by ribosome biogenesis GTPase / thiamine phosphate phosphatase: rsgA (O1V66_19320).
- Thiamin diphosphate => Thiamin monophosphate. Thiamin diphosphate + H2O <=> Thiamin monophosphate + Orthophosphate (R00615, EC 3.6.1.-). Catalysed by ribosome biogenesis GTPase / thiamine phosphate phosphatase: rsgA.
- Thiamin diphosphate => Thiamin triphosphate. Thiamin diphosphate + ADP <=> Thiamin triphosphate + AMP (R11319, EC 2.7.4.3). Catalysed by adenylate kinase: adk (O1V66_12715).
- Thiamine => 4-Amino-5-hydroxymethyl-2-methylpyrimidine + 5-(2-Hydroxyethyl)-4-methylthiazole. Thiamine + H2O <=> 4-Amino-5-hydroxymethyl-2-methylpyrimidine + 5-(2-Hydroxyethyl)-4-methylthiazole + H+ (R02133, EC 3.5.99.2). Catalysed by thiaminase (transcriptional activator TenA): O1V66_06490.
- Thiamine => Thiamin monophosphate. ATP + Thiamine <=> ADP + Thiamin monophosphate (R02134, EC 2.7.1.89). Catalysed by thiamine kinase: O1V66_10440.
- 4-Amino-5-aminomethyl-2-methylpyrimidine => 4-Amino-5-hydroxymethyl-2-methylpyrimidine. 4-Amino-5-aminomethyl-2-methylpyrimidine + H2O <=> 4-Amino-5-hydroxymethyl-2-methylpyrimidine + Ammonia (R09993, EC 3.5.99.2). Catalysed by thiaminase (transcriptional activator TenA): O1V66_06490.
- D-Glyceraldehyde 3-phosphate + Pyruvate => 1-Deoxy-D-xylulose 5-phosphate. Pyruvate + D-Glyceraldehyde 3-phosphate <=> 1-Deoxy-D-xylulose 5-phosphate + CO2 (R05636, EC 2.2.1.7). Catalysed by 1-deoxy-D-xylulose-5-phosphate synthase: dxs (O1V66_13055).
- [Enzyme]-cysteine + L-Cysteine => [Enzyme]-S-sulfanylcysteine. [Enzyme]-cysteine + L-Cysteine <=> [Enzyme]-S-sulfanylcysteine + L-Alanine (R07460, EC 2.8.1.7). Catalysed by cysteine desulfurase: O1V66_00645.

## Modules complete in this genome
- Thiamine salvage pathway, HMP/HET => TMP (M00899)
